Glycerophospholipid metabolism in Bradyrhizobium erythrophlei GAS401
Subsystem of EMBL GEMs Bradyrhizobium erythrophlei GAS401, a genome-scale metabolic model of Bradyrhizobium erythrophlei GAS401. It holds 111 reactions and 21 genes.
The model file names no subsystems; reactions are grouped by the subsystem or pathway that their identifiers have in BiGG, VMH, KEGG or MetaCyc, so a group may be only a fragment of its pathway.

- Dodecanoyl-ACP (n-C12:0ACP) + H+ + Phosphate => Acyl carrier protein + Dodecanoly-phosphate (n-C12:0) in the cytosol. Acyl-(acyl carrier protein):phosphate acyltransferase (C12:0), encoded by WP_072824064.1 or (WP_006610957.1 and WP_072824064.1).
- Dodecanoly-phosphate (n-C12:0) + Glycerol 3-phosphate => 1-dodecanoyl-sn-glycerol 3-phosphate + H+ + Phosphate in the cytosol. Acyl-phosphate:glycerol-3-phosphate acyltransferase (C12:0), encoded by WP_072823931.1.
- 1-dodecanoyl-sn-glycerol 3-phosphate + Dodecanoyl-ACP (n-C12:0ACP) => Acyl carrier protein + 1,2-didodecanoyl-sn-glycerol 3-phosphate in the cytosol. 1-tetradecanoyl-sn-glycerol 3-phosphate O-acyltransferase (n-C12:0) (EC 2.3.1.51), encoded by WP_072819834.1.
- CTP + H+ + 1,2-didodecanoyl-sn-glycerol 3-phosphate => CDP-1,2-didodecanoylglycerol + Diphosphate in the cytosol. CDP-diacylglycerol synthetase (n-C12:0) (EC 2.7.7.41), encoded by WP_072826592.1.
- CDP-1,2-didodecanoylglycerol + Glycerol 3-phosphate => CMP + H+ + Phosphatidylglycerophosphate (didodecanoyl, n-C12:0) in the cytosol. Phosphatidylglycerol synthase (n-C12:0) (EC 2.7.8.5), encoded by WP_072817177.1 or WP_072825328.1.
- Dodecanoly-phosphate (n-C12:0) + H2O => Dodecanoate (n-C12:0) + 2 H+ + Phosphate in the cytosol. Acylphosphatase (C12:0), encoded by WP_072823776.1.
- 2-Acyl-sn-glycero-3-phosphoethanolamine (n-C12:0) + ATP + Dodecanoate (n-C12:0) => AMP + Phosphatidylethanolamine (didodecanoyl, n-C12:0) + Diphosphate in the cytosol. 2-acyl-glycerophospho-ethanolamine acyltransferase (n-C12:0), encoded by WP_072824013.1.
- 2-Acyl-sn-glycero-3-phosphoglycerol (n-C12:0) + ATP + Dodecanoate (n-C12:0) => AMP + Phosphatidylglycerol (didodecanoyl, n-C12:0) + Diphosphate in the cytosol. 2-acyl-glycerophospho-glycerol acyltransferase (n-C12:0), encoded by WP_072824013.1.
- H+ + Myristoyl-ACP (n-C14:0ACP) + Phosphate => Acyl carrier protein + Tetradecanoyl-phosphate (n-C14:0) in the cytosol. Acyl-(acyl carrier protein):phosphate acyltransferase (C14:0), encoded by WP_072824064.1 or (WP_006610957.1 and WP_072824064.1).
- Glycerol 3-phosphate + Tetradecanoyl-phosphate (n-C14:0) => 1-tetradecanoyl-sn-glycerol 3-phosphate + H+ + Phosphate in the cytosol. Acyl-phosphate:glycerol-3-phosphate acyltransferase (C14:0), encoded by WP_072823931.1.
- 1-tetradecanoyl-sn-glycerol 3-phosphate + Myristoyl-ACP (n-C14:0ACP) => Acyl carrier protein + 1,2-ditetradecanoyl-sn-glycerol 3-phosphate in the cytosol. 1-tetradecanoyl-sn-glycerol 3-phosphate O-acyltransferase (n-C14:0) (EC 2.3.1.51), encoded by WP_072819834.1.
- CTP + H+ + 1,2-ditetradecanoyl-sn-glycerol 3-phosphate => CDP-1,2-ditetradecanoylglycerol + Diphosphate in the cytosol. CDP-diacylglycerol synthetase (n-C14:0) (EC 2.7.7.41), encoded by WP_072826592.1.
- CDP-1,2-ditetradecanoylglycerol + Glycerol 3-phosphate => CMP + H+ + Phosphatidylglycerophosphate (ditetradecanoyl, n-C14:0) in the cytosol. Phosphatidylglycerol synthase (n-C14:0), encoded by WP_072817177.1 or WP_072825328.1.
- H2O + Tetradecanoyl-phosphate (n-C14:0) => 2 H+ + Phosphate + Tetradecanoate (n-C14:0) in the cytosol. Acylphosphatase (C14:0), encoded by WP_072823776.1.
- 2-Acyl-sn-glycero-3-phosphoethanolamine (n-C14:0) + ATP + Tetradecanoate (n-C14:0) => AMP + Phosphatidylethanolamine (ditetradecanoyl, n-C14:0) + Diphosphate in the cytosol. 2-acyl-glycerophospho-ethanolamine acyltransferase (n-C14:0), encoded by WP_072824013.1.
- 2-Acyl-sn-glycero-3-phosphoglycerol (n-C14:0) + ATP + Tetradecanoate (n-C14:0) => AMP + Phosphatidylglycerol (ditetradecanoyl, n-C14:0) + Diphosphate in the cytosol. 2-acyl-glycerophospho-glycerol acyltransferase (n-C14:0), encoded by WP_072824013.1.
- H+ + Phosphate + Cis-tetradec-7-enoyl-[acyl-carrier protein] (n-C14:1) => Acyl carrier protein + Tetradecanoyl-phosphate (n-C14:1) in the cytosol. Acyl-(acyl carrier protein):phosphate acyltransferase (C14:1), encoded by WP_072824064.1 or (WP_006610957.1 and WP_072824064.1).
- Glycerol 3-phosphate + Tetradecanoyl-phosphate (n-C14:1) => 1-tetradec-7-enoyl-sn-glycerol 3-phosphate + H+ + Phosphate in the cytosol. Acyl-phosphate:glycerol-3-phosphate acyltransferase (C14:1), encoded by WP_072823931.1.
- 1-tetradec-7-enoyl-sn-glycerol 3-phosphate + Cis-tetradec-7-enoyl-[acyl-carrier protein] (n-C14:1) => Acyl carrier protein + 1,2-ditetradec-7-enoyl-sn-glycerol 3-phosphate in the cytosol. 1-tetradec-7-enoyl-sn-glycerol 3-phosphate O-acyltransferase (n-C14:1) (EC 2.3.1.51), encoded by WP_072819834.1.
- CTP + H+ + 1,2-ditetradec-7-enoyl-sn-glycerol 3-phosphate => CDP-1,2-ditetradec-7-enoylglycerol + Diphosphate in the cytosol. CDP-diacylglycerol synthetase (n-C14:1) (EC 2.7.7.41), encoded by WP_072826592.1.
- CDP-1,2-ditetradec-7-enoylglycerol + Glycerol 3-phosphate => CMP + H+ + Phosphatidylglycerophosphate (ditetradec-7-enoyl, n-C14:1) in the cytosol. Phosphatidylglycerol synthase (n-C14:1), encoded by WP_072817177.1 or WP_072825328.1.
- H2O + Tetradecanoyl-phosphate (n-C14:1) => 2 H+ + Phosphate + Tetradecenoate (n-C14:1) in the cytosol. Acylphosphatase (C14:1), encoded by WP_072823776.1.
- 2-Acyl-sn-glycero-3-phosphoethanolamine (n-C14:1) + ATP + Tetradecenoate (n-C14:1) => AMP + Phosphatidylethanolamine (ditetradec-7-enoyl, n-C14:1) + Diphosphate in the cytosol. 2-acyl-glycerophospho-ethanolamine acyltransferase (n-C14:1), encoded by WP_072824013.1.
- 2-Acyl-sn-glycero-3-phosphoglycerol (n-C14:1) + ATP + Tetradecenoate (n-C14:1) => AMP + Phosphatidylglycerol (ditetradec-7-enoyl, n-C14:1) + Diphosphate in the cytosol. 2-acyl-glycerophospho-glycerol acyltransferase (n-C14:1), encoded by WP_072824013.1.
- H+ + Palmitoyl-ACP (n-C16:0ACP) + Phosphate => Acyl carrier protein + Hexadecanoyl-phosphate (n-C16:0) in the cytosol. Acyl-(acyl carrier protein):phosphate acyltransferase (C16:0), encoded by WP_072824064.1 or (WP_006610957.1 and WP_072824064.1).
- Glycerol 3-phosphate + Hexadecanoyl-phosphate (n-C16:0) => 1-hexadecanoyl-sn-glycerol 3-phosphate + H+ + Phosphate in the cytosol. Acyl-phosphate:glycerol-3-phosphate acyltransferase (C16:0), encoded by WP_072823931.1.
- 1-hexadecanoyl-sn-glycerol 3-phosphate + Palmitoyl-ACP (n-C16:0ACP) => Acyl carrier protein + 1,2-dihexadecanoyl-sn-glycerol 3-phosphate in the cytosol. 1-hexadecanoyl-sn-glycerol 3-phosphate O-acyltransferase (n-C16:0) (EC 2.3.1.51), encoded by WP_072819834.1.
- CTP + H+ + 1,2-dihexadecanoyl-sn-glycerol 3-phosphate => CDP-1,2-dihexadecanoylglycerol + Diphosphate in the cytosol. CDP-diacylglycerol synthetase (n-C16:0) (EC 2.7.7.41), encoded by WP_072826592.1.
- CDP-1,2-dihexadecanoylglycerol + Glycerol 3-phosphate => CMP + H+ + Phosphatidylglycerophosphate (dihexadecanoyl, n-C16:0) in the cytosol. Phosphatidylglycerol synthase (n-C16:0) (EC 2.7.8.5), encoded by WP_072817177.1 or WP_072825328.1.
- CDP-1,2-dihexadecanoylglycerol + L-Serine => CMP + H+ + Phosphatidylserine (dihexadecanoyl, n-C16:0) in the cytosol. Phosphatidylserine syntase (n-C16:0) (EC 2.7.8.8), encoded by WP_072815823.1.
- H+ + Phosphatidylserine (dihexadecanoyl, n-C16:0) => CO2 + Phosphatidylethanolamine (dihexadecanoyl, n-C16:0) in the cytosol. Phosphatidylserine decarboxylase (n-C16:0) (EC 4.1.1.65), encoded by WP_072815826.1 or WP_072820569.1.
- H2O + 1,2-dihexadecanoyl-sn-glycerol 3-phosphate => 1,2-Diacyl-sn-glycerol (dihexadecanoyl, n-C16:0) + Phosphate in the cytosol. Phosphatidate phosphatase (n-C16:0) (EC 3.1.3.4), encoded by WP_072823509.1.
- 1,2-Diacyl-sn-glycerol (dihexadecanoyl, n-C16:0) + ATP => ADP + H+ + 1,2-dihexadecanoyl-sn-glycerol 3-phosphate in the cytosol. Diacylglycerol kinase (n-C16:0) (EC 2.7.1.107), encoded by WP_072815851.1.
- H2O + Hexadecanoyl-phosphate (n-C16:0) => 2 H+ + Hexadecanoate (n-C16:0) + Phosphate in the cytosol. Acylphosphatase (C16:0), encoded by WP_072823776.1.
- 2-Acyl-sn-glycero-3-phosphoethanolamine (n-C16:0) + ATP + Hexadecanoate (n-C16:0) => AMP + Phosphatidylethanolamine (dihexadecanoyl, n-C16:0) + Diphosphate in the cytosol. 2-acyl-glycerophospho-ethanolamine acyltransferase (n-C16:0) (EC 2.3.1.40), encoded by WP_072824013.1.
- 2-Acyl-sn-glycero-3-phosphoglycerol (n-C16:0) + ATP + Hexadecanoate (n-C16:0) => AMP + Phosphatidylglycerol (dihexadecanoyl, n-C16:0) + Diphosphate in the cytosol. 2-acyl-glycerophospho-glycerol acyltransferase (n-C16:0), encoded by WP_072824013.1.
- H+ + Cis-hexadec-9-enoyl-[acyl-carrier protein] (n-C16:1) + Phosphate => Acyl carrier protein + Hexadecanoyl-phosphate (n-C16:1) in the cytosol. Acyl-(acyl carrier protein):phosphate acyltransferase (C16:1), encoded by WP_072824064.1 or (WP_006610957.1 and WP_072824064.1).
- Glycerol 3-phosphate + Hexadecanoyl-phosphate (n-C16:1) => 1-hexadec-9-enoyl-sn-glycerol 3-phosphate + H+ + Phosphate in the cytosol. Acyl-phosphate:glycerol-3-phosphate acyltransferase (C16:1), encoded by WP_072823931.1.
- 1-hexadec-9-enoyl-sn-glycerol 3-phosphate + Cis-hexadec-9-enoyl-[acyl-carrier protein] (n-C16:1) => Acyl carrier protein + 1,2-dihexadec-9-enoyl-sn-glycerol 3-phosphate in the cytosol. 1-hexadec-7-enoyl-sn-glycerol 3-phosphate O-acyltransferase (n-C16:1) (EC 2.3.1.51), encoded by WP_072819834.1.
- CTP + H+ + 1,2-dihexadec-9-enoyl-sn-glycerol 3-phosphate => CDP-1,2-dihexadec-9-enoylglycerol + Diphosphate in the cytosol. CDP-diacylglycerol synthetase (n-C16:1) (EC 2.7.7.41), encoded by WP_072826592.1.
- CDP-1,2-dihexadec-9-enoylglycerol + Glycerol 3-phosphate => CMP + H+ + Phosphatidylglycerophosphate (dihexadec-9-enoyl, n-C16:1) in the cytosol. Phosphatidylglycerol synthase (n-C16:1) (EC 2.7.8.5), encoded by WP_072817177.1 or WP_072825328.1.
- H2O + Hexadecanoyl-phosphate (n-C16:1) => 2 H+ + Hexadecenoate (n-C16:1) + Phosphate in the cytosol. Acylphosphatase (C16:1), encoded by WP_072823776.1.
- 2-Acyl-sn-glycero-3-phosphoethanolamine (n-C16:1) + ATP + Hexadecenoate (n-C16:1) => AMP + Phosphatidylethanolamine (dihexadec-9enoyl, n-C16:1) + Diphosphate in the cytosol. 2-acyl-glycerophospho-ethanolamine acyltransferase (n-C16:1), encoded by WP_072824013.1.
- 2-Acyl-sn-glycero-3-phosphoglycerol (n-C16:1) + ATP + Hexadecenoate (n-C16:1) => AMP + Phosphatidylglycerol (dihexadec-9-enoyl, n-C16:1) + Diphosphate in the cytosol. 2-acyl-glycerophospho-glycerol acyltransferase (n-C16:1), encoded by WP_072824013.1.
- H+ + Octadecanoyl-ACP (n-C18:0ACP) + Phosphate => Acyl carrier protein + Octadecanoyl-phosphate (n-C18:0) in the cytosol. Acyl-(acyl carrier protein):phosphate acyltransferase (C18:0), encoded by WP_072824064.1 or (WP_006610957.1 and WP_072824064.1).
- Glycerol 3-phosphate + Octadecanoyl-phosphate (n-C18:0) => 1-octadecanoyl-sn-glycerol 3-phosphate + H+ + Phosphate in the cytosol. Acyl-phosphate:glycerol-3-phosphate acyltransferase (C18:0), encoded by WP_072823931.1.
- 1-octadecanoyl-sn-glycerol 3-phosphate + Octadecanoyl-ACP (n-C18:0ACP) => Acyl carrier protein + 1,2-dioctadecanoyl-sn-glycerol 3-phosphate in the cytosol. 1-octadecanoyl-sn-glycerol 3-phosphate O-acyltransferase (n-C18:0) (EC 2.3.1.51), encoded by WP_072819834.1.
- CTP + H+ + 1,2-dioctadecanoyl-sn-glycerol 3-phosphate => CDP-1,2-dioctadecanoylglycerol + Diphosphate in the cytosol. CDP-diacylglycerol synthetase (n-C18:0) (EC 2.7.7.41), encoded by WP_072826592.1.
- CDP-1,2-dioctadecanoylglycerol + Glycerol 3-phosphate => CMP + H+ + Phosphatidylglycerophosphate (dioctadecanoyl, n-C18:0) in the cytosol. Phosphatidylglycerol synthase (n-C18:0) (EC 2.7.8.5), encoded by WP_072817177.1 or WP_072825328.1.
- CDP-1,2-dioctadecanoylglycerol + L-Serine => CMP + H+ + Phosphatidylserine (dioctadecanoyl, n-C18:0) in the cytosol. Phosphatidylserine syntase (n-C18:0) (EC 2.7.8.8), encoded by WP_072815823.1.
- H+ + Phosphatidylserine (dioctadecanoyl, n-C18:0) => CO2 + Phosphatidylethanolamine (dioctadecanoyl, n-C18:0) in the cytosol. Phosphatidylserine decarboxylase (n-C18:0) (EC 4.1.1.65), encoded by WP_072815826.1 or WP_072820569.1.
- H2O + Octadecanoyl-phosphate (n-C18:0) => 2 H+ + Octadecanoate (n-C18:0) + Phosphate in the cytosol. Acylphosphatase (C18:0), encoded by WP_072823776.1.
- 2-Acyl-sn-glycero-3-phosphoethanolamine (n-C18:0) + ATP + Octadecanoate (n-C18:0) => AMP + Phosphatidylethanolamine (dioctadecanoyl, n-C18:0) + Diphosphate in the cytosol. 2-acyl-glycerophospho-ethanolamine acyltransferase (n-C18:0) (EC 2.3.1.40), encoded by WP_072824013.1.
- 2-Acyl-sn-glycero-3-phosphoglycerol (n-C18:0) + ATP + Octadecanoate (n-C18:0) => AMP + Phosphatidylglycerol (dioctadecanoyl, n-C18:0) + Diphosphate in the cytosol. 2-acyl-glycerophospho-glycerol acyltransferase (n-C18:0), encoded by WP_072824013.1.
- H+ + Cis-octadec-11-enoyl-[acyl-carrier protein] (n-C18:1) + Phosphate => Acyl carrier protein + Octadecanoyl-phosphate (n-C18:1) in the cytosol. Acyl-(acyl carrier protein):phosphate acyltransferase (C18:1), encoded by WP_072824064.1 or (WP_006610957.1 and WP_072824064.1).
- Glycerol 3-phosphate + Octadecanoyl-phosphate (n-C18:1) => 1-octadec-11-enoyl-sn-glycerol 3-phosphate + H+ + Phosphate in the cytosol. Acyl-phosphate:glycerol-3-phosphate acyltransferase (C18:1), encoded by WP_072823931.1.
- 1-octadec-11-enoyl-sn-glycerol 3-phosphate + Cis-octadec-11-enoyl-[acyl-carrier protein] (n-C18:1) => Acyl carrier protein + 1,2-dioctadec-11-enoyl-sn-glycerol 3-phosphate in the cytosol. 1-octadec-7-enoyl-sn-glycerol 3-phosphate O-acyltransferase (n-C18:1) (EC 2.3.1.51), encoded by WP_072819834.1.
- CTP + H+ + 1,2-dioctadec-11-enoyl-sn-glycerol 3-phosphate => CDP-1,2-dioctadec-11-enoylglycerol + Diphosphate in the cytosol. CDP-diacylglycerol synthetase (n-C18:1) (EC 2.7.7.41), encoded by WP_072826592.1.
- CDP-1,2-dioctadec-11-enoylglycerol + Glycerol 3-phosphate => CMP + H+ + Phosphatidylglycerophosphate (dioctadec-11-enoyl, n-C18:1) in the cytosol. Phosphatidylglycerol synthase (n-C18:1) (EC 2.7.8.5), encoded by WP_072817177.1 or WP_072825328.1.
- H2O + Octadecanoyl-phosphate (n-C18:1) => 2 H+ + Octadecenoate (n-C18:1) + Phosphate in the cytosol. Acylphosphatase (C18:1), encoded by WP_072823776.1.
- 2-Acyl-sn-glycero-3-phosphoethanolamine (n-C18:1) + ATP + Octadecenoate (n-C18:1) => AMP + Phosphatidylethanolamine (dioctadec-11-enoyl, n-C18:1) + Diphosphate in the cytosol. 2-acyl-glycerophospho-ethanolamine acyltransferase (n-C18:1), encoded by WP_072824013.1.
- 2-Acyl-sn-glycero-3-phosphoglycerol (n-C18:1) + ATP + Octadecenoate (n-C18:1) => AMP + Phosphatidylglycerol (dioctadec-11-enoyl, n-C18:1) + Diphosphate in the cytosol. 2-acyl-glycerophospho-glycerol acyltransferase (n-C18:1), encoded by WP_072824013.1.
- 1,2-Diacyl-sn-glycerol (didodecanoyl, n-C12:0) + ATP => ADP + H+ + 1,2-didodecanoyl-sn-glycerol 3-phosphate in the cytosol. Diacylglycerol kinase (n-C12:0), encoded by WP_072815851.1.
- 1,2-Diacyl-sn-glycerol (ditetradecanoyl, n-C14:0) + ATP => ADP + H+ + 1,2-ditetradecanoyl-sn-glycerol 3-phosphate in the cytosol. Diacylglycerol kinase (n-C14:0), encoded by WP_072815851.1.
- 1,2-Diacyl-sn-glycerol (ditetradec-7-enoyl, n-C14:1) + ATP => ADP + H+ + 1,2-ditetradec-7-enoyl-sn-glycerol 3-phosphate in the cytosol. Diacylglycerol kinase (n-C14:1), encoded by WP_072815851.1.
- 1,2-Diacyl-sn-glycerol (dihexadec-9-enoyl, n-C16:1) + ATP => ADP + H+ + 1,2-dihexadec-9-enoyl-sn-glycerol 3-phosphate in the cytosol. Diacylglycerol kinase (n-C16:1), encoded by WP_072815851.1.
- 1,2-Diacyl-sn-glycerol (dioctadecanoyl, n-C18:0) + ATP => ADP + H+ + 1,2-dioctadecanoyl-sn-glycerol 3-phosphate in the cytosol. Diacylglycerol kinase (n-C18:0), encoded by WP_072815851.1.
- 1,2-Diacyl-sn-glycerol (dioctadec-11-enoyl, n-C18:1) + ATP => ADP + H+ + 1,2-dioctadec-11-enoyl-sn-glycerol 3-phosphate in the cytosol. Diacylglycerol kinase (n-C18:1), encoded by WP_072815851.1.
- 2-hexadecanoyl-sn-glycerol 3-phosphate + H2O => Glycerol 3-phosphate + 2 H+ + Hexadecanoate (n-C16:0) in the cytosol. Lysophospholipase L2 (2-acylglycerophosphotidate, n-C16:0) (EC 3.1.1.5), encoded by WP_072820025.1.
- Glycerol 3-phosphate + NAD+ <=> Dihydroxyacetone phosphate + H+ + NADH in the cytosol. Glycerol-3-phosphate dehydrogenase (NAD) (EC 1.1.1.94), encoded by WP_072817424.1 or WP_072818325.1.
- 2-Acyl-sn-glycero-3-phosphoethanolamine (n-C16:0) + H2O => Sn-Glycero-3-phosphoethanolamine + H+ + Hexadecanoate (n-C16:0) in the cytosol. Lysophospholipase L2 (2-acylglycerophosphoethanolamine, n-C16:0) (EC 3.1.1.5), encoded by WP_072817199.1 or WP_072820025.1.
- Sn-Glycero-3-phosphoethanolamine + H2O => Ethanolamine + Glycerol 3-phosphate + H+ in the cytosol. Glycerophosphodiester phosphodiesterase (Glycerophosphoethanolamine) (EC 3.1.4.46), encoded by WP_072823895.1 or WP_072826144.1.
- 2-Acyl-sn-glycero-3-phosphoethanolamine (n-C18:0) + H2O => Sn-Glycero-3-phosphoethanolamine + H+ + Octadecanoate (n-C18:0) in the cytosol. Lysophospholipase L2 (2-acylglycerophosphoethanolamine, n-C18:0) (EC 3.1.1.5), encoded by WP_072817199.1 or WP_072820025.1.
- 2-Acyl-sn-glycero-3-phosphoglycerol (n-C12:0) + H2O => Dodecanoate (n-C12:0) + Glycerophosphoglycerol + H+ in the cytosol. Lysophospholipase L2 (2-acylglycerophosphoglycerol, n-C12:0), encoded by WP_072820025.1.
- Glycerophosphoglycerol + H2O => Glycerol + Glycerol 3-phosphate + H+ in the cytosol. Glycerophosphodiester phosphodiesterase (Glycerophosphoglycerol) (EC 3.1.4.46), encoded by WP_072823895.1 or WP_072826144.1.
- 2-Acyl-sn-glycero-3-phosphoglycerol (n-C14:0) + H2O => Glycerophosphoglycerol + H+ + Tetradecanoate (n-C14:0) in the cytosol. Lysophospholipase L2 (2-acylglycerophosphoglycerol, n-C14:0), encoded by WP_072820025.1.
- 2-Acyl-sn-glycero-3-phosphoglycerol (n-C14:1) + H2O => Glycerophosphoglycerol + H+ + Tetradecenoate (n-C14:1) in the cytosol. Lysophospholipase L2 (2-acylglycerophosphoglycerol, n-C14:1), encoded by WP_072820025.1.
- 2-Acyl-sn-glycero-3-phosphoglycerol (n-C16:0) + H2O => Glycerophosphoglycerol + H+ + Hexadecanoate (n-C16:0) in the cytosol. Lysophospholipase L2 (2-acylglycerophosphoglycerol, n-C16:0), encoded by WP_072820025.1.
- 2-Acyl-sn-glycero-3-phosphoglycerol (n-C18:1) + H2O => Glycerophosphoglycerol + H+ + Octadecenoate (n-C18:1) in the cytosol. Lysophospholipase L2 (2-acylglycerophosphoglycerol, n-C18:1), encoded by WP_072820025.1.
- H2O + 1,2-didodecanoyl-sn-glycerol 3-phosphate => 1,2-Diacyl-sn-glycerol (didodecanoyl, n-C12:0) + Phosphate in the periplasm. Phosphatidate phosphatase (periplasmic, n-C12:0), no gene assigned.
- H2O + 1,2-ditetradecanoyl-sn-glycerol 3-phosphate => 1,2-Diacyl-sn-glycerol (ditetradecanoyl, n-C14:0) + Phosphate in the periplasm. Phosphatidate phosphatase (periplasmic, n-C14:0), no gene assigned.
- H2O + 1,2-ditetradec-7-enoyl-sn-glycerol 3-phosphate => 1,2-Diacyl-sn-glycerol (ditetradec-7-enoyl, n-C14:1) + Phosphate in the periplasm. Phosphatidate phosphatase (periplasmic, n-C14:1), no gene assigned.
- H2O + 1,2-dihexadec-9-enoyl-sn-glycerol 3-phosphate => 1,2-Diacyl-sn-glycerol (dihexadec-9-enoyl, n-C16:1) + Phosphate in the periplasm. Phosphatidate phosphatase (periplasmic, n-C16:1), no gene assigned.
- H2O + 1,2-dioctadecanoyl-sn-glycerol 3-phosphate => 1,2-Diacyl-sn-glycerol (dioctadecanoyl, n-C18:0) + Phosphate in the periplasm. Phosphatidate phosphatase (periplasmic, n-C18:0), no gene assigned.
- H2O + 1,2-dioctadec-11-enoyl-sn-glycerol 3-phosphate => 1,2-Diacyl-sn-glycerol (dioctadec-11-enoyl, n-C18:1) + Phosphate in the periplasm. Phosphatidate phosphatase (periplasmic, n-C18:1), no gene assigned.
- H2O + Phosphatidylglycerophosphate (didodecanoyl, n-C12:0) => Phosphatidylglycerol (didodecanoyl, n-C12:0) + Phosphate in the periplasm. Phosphatidylglycerol phosphate phosphatase (periplasm, n-C14:0) (EC 3.1.3.27), no gene assigned.
- H2O + Phosphatidylglycerol (didodecanoyl, n-C12:0) => 2-Acyl-sn-glycero-3-phosphoglycerol (n-C12:0) + Dodecanoate (n-C12:0) + H+ in the periplasm. Phospholipase A1 (phosphatidylglycerol, n-C12:0) (periplasm), no gene assigned.
- H2O + Phosphatidylglycerophosphate (ditetradecanoyl, n-C14:0) => Phosphatidylglycerol (ditetradecanoyl, n-C14:0) + Phosphate in the periplasm. Phosphatidylglycerol phosphate phosphatase (periplasm, n-C14:0), no gene assigned.
- H2O + Phosphatidylglycerol (ditetradecanoyl, n-C14:0) => 2-Acyl-sn-glycero-3-phosphoglycerol (n-C14:0) + H+ + Tetradecanoate (n-C14:0) in the periplasm. Phospholipase A1 (phosphatidylglycerol, n-C14:0) (periplasm), no gene assigned.
- H2O + Phosphatidylglycerophosphate (ditetradec-7-enoyl, n-C14:1) => Phosphatidylglycerol (ditetradec-7-enoyl, n-C14:1) + Phosphate in the periplasm. Phosphatidylglycerol phosphate phosphatase (periplasm, n-C14:1), no gene assigned.
- H2O + Phosphatidylglycerol (ditetradec-7-enoyl, n-C14:1) => 2-Acyl-sn-glycero-3-phosphoglycerol (n-C14:1) + H+ + Tetradecenoate (n-C14:1) in the periplasm. Phospholipase A1 (phosphatidylglycerol, n-C14:1) (periplasm), no gene assigned.
- H2O + Phosphatidylglycerophosphate (dihexadecanoyl, n-C16:0) => Phosphatidylglycerol (dihexadecanoyl, n-C16:0) + Phosphate in the periplasm. Phosphatidylglycerol phosphate phosphatase (periplasm, n-C16:0) (EC 3.1.3.27), no gene assigned.
- H2O + Phosphatidylglycerol (dihexadecanoyl, n-C16:0) => 2-Acyl-sn-glycero-3-phosphoglycerol (n-C16:0) + H+ + Hexadecanoate (n-C16:0) in the periplasm. Phospholipase A1 (phosphatidylglycerol, n-C16:0) (periplasm), no gene assigned.
- H2O + Phosphatidylglycerophosphate (dihexadec-9-enoyl, n-C16:1) => Phosphatidylglycerol (dihexadec-9-enoyl, n-C16:1) + Phosphate in the periplasm. Phosphatidylglycerol phosphate phosphatase (periplasm, n-C16:1) (EC 3.1.3.27), no gene assigned.
- H2O + Phosphatidylglycerol (dihexadec-9-enoyl, n-C16:1) => 2-Acyl-sn-glycero-3-phosphoglycerol (n-C16:1) + H+ + Hexadecenoate (n-C16:1) in the periplasm. Phospholipase A1 (phosphatidylglycerol, n-C16:1) (periplasm), no gene assigned.
- H2O + Phosphatidylglycerol (dihexadec-9-enoyl, n-C16:1) => 1-Acyl-sn-glycero-3-phosphoglycerol (n-C16:1) + H+ + Hexadecenoate (n-C16:1) in the periplasm. Phospholipase A2 (phosphatidylglycerol, n-C16:1) (periplasm), no gene assigned.
- 1-Acyl-sn-glycero-3-phosphoglycerol (n-C16:1) + H2O => Glycerophosphoglycerol + H+ + Hexadecenoate (n-C16:1) in the periplasm. Lysophospholipase L1 (2-acylglycerophosphoglycerol, n-C16:1) (periplasm), encoded by WP_072818232.1.
- H2O + Phosphatidylglycerophosphate (dioctadecanoyl, n-C18:0) => Phosphatidylglycerol (dioctadecanoyl, n-C18:0) + Phosphate in the periplasm. Phosphatidylglycerol phosphate phosphatase (periplasm, n-C18:0) (EC 3.1.3.27), no gene assigned.
- H2O + Phosphatidylglycerol (dioctadecanoyl, n-C18:0) => 2-Acyl-sn-glycero-3-phosphoglycerol (n-C18:0) + H+ + Octadecanoate (n-C18:0) in the periplasm. Phospholipase A1 (phosphatidylglycerol, n-C18:0) (periplasm), no gene assigned.
- H2O + Phosphatidylglycerol (dioctadecanoyl, n-C18:0) => 1-Acyl-sn-glycero-3-phosphoglycerol (n-C18:0) + H+ + Octadecanoate (n-C18:0) in the periplasm. Phospholipase A2 (phosphatidylglycerol, n-C18:0) (periplasm), no gene assigned.
- 1-Acyl-sn-glycero-3-phosphoglycerol (n-C18:0) + H2O => Glycerophosphoglycerol + H+ + Octadecanoate (n-C18:0) in the periplasm. Lysophospholipase L1 (2-acylglycerophosphoglycerol, n-C18:0) (periplasm), encoded by WP_072818232.1.
- H2O + Phosphatidylglycerophosphate (dioctadec-11-enoyl, n-C18:1) => Phosphatidylglycerol (dioctadec-11-enoyl, n-C18:1) + Phosphate in the periplasm. Phosphatidylglycerol phosphate phosphatase (periplasm, n-C18:1) (EC 3.1.3.27), no gene assigned.
- H2O + Phosphatidylglycerol (dioctadec-11-enoyl, n-C18:1) => 2-Acyl-sn-glycero-3-phosphoglycerol (n-C18:1) + H+ + Octadecenoate (n-C18:1) in the periplasm. Phospholipase A1 (phosphatidylglycerol, n-C18:1) (periplasm), no gene assigned.
- H2O + 1,2-dihexadecanoyl-sn-glycerol 3-phosphate => 2-hexadecanoyl-sn-glycerol 3-phosphate + Hexadecanoate (n-C16:0) in the periplasm. Phospholipase A1 (phosphatidate, n-C16:0) (periplasm) (EC 3.1.1.32), no gene assigned.
- H2O + Phosphatidylethanolamine (didodecanoyl, n-C12:0) => 2-Acyl-sn-glycero-3-phosphoethanolamine (n-C12:0) + Dodecanoate (n-C12:0) + H+ in the periplasm. Phospholipase A1 (phosphatidylethanolamine, n-C12:0) (periplasm), no gene assigned.
- H2O + Phosphatidylethanolamine (ditetradecanoyl, n-C14:0) => 2-Acyl-sn-glycero-3-phosphoethanolamine (n-C14:0) + H+ + Tetradecanoate (n-C14:0) in the periplasm. Phospholipase A1 (phosphatidylethanolamine, n-C14:0) (periplasm), no gene assigned.
- H2O + Phosphatidylethanolamine (ditetradec-7-enoyl, n-C14:1) => 2-Acyl-sn-glycero-3-phosphoethanolamine (n-C14:1) + H+ + Tetradecenoate (n-C14:1) in the periplasm. Phospholipase A1 (phosphatidylethanolamine, n-C14:1) (periplasm), no gene assigned.
- H2O + Phosphatidylethanolamine (dihexadecanoyl, n-C16:0) => 2-Acyl-sn-glycero-3-phosphoethanolamine (n-C16:0) + H+ + Hexadecanoate (n-C16:0) in the periplasm. Phospholipase A1 (phosphatidylethanolamine, n-C16:0) (periplasm) (EC 3.1.1.32), no gene assigned.
- H2O + Phosphatidylethanolamine (dihexadec-9enoyl, n-C16:1) => 2-Acyl-sn-glycero-3-phosphoethanolamine (n-C16:1) + H+ + Hexadecenoate (n-C16:1) in the periplasm. Phospholipase A1 (phosphatidylethanolamine, n-C16:1) (periplasm), no gene assigned.
- H2O + Phosphatidylethanolamine (dioctadecanoyl, n-C18:0) => 2-Acyl-sn-glycero-3-phosphoethanolamine (n-C18:0) + H+ + Octadecanoate (n-C18:0) in the periplasm. Phospholipase A1 (phosphatidylethanolamine, n-C18:0) (periplasm) (EC 3.1.1.32), no gene assigned.
- H2O + Phosphatidylethanolamine (dioctadec-11-enoyl, n-C18:1) => 2-Acyl-sn-glycero-3-phosphoethanolamine (n-C18:1) + H+ + Octadecenoate (n-C18:1) in the periplasm. Phospholipase A1 (phosphatidylethanolamine, n-C18:1) (periplasm), no gene assigned.